Pyridoxal 5'-phosphate biosynthesis in Saccharomonospora cyanea NA-134

Class: Cofactor biosynthesis. Proteins placed by automatic annotation (unreviewed entries).

Member: pyridoxal 5'-phosphate synthase (glutamine hydrolyzing) (EC 4.3.3.6). Genes: pdxS (SaccyDRAFT_1862, H5XIY2)
  aldehydo-D-ribose 5-phosphate + D-glyceraldehyde 3-phosphate + L-glutamine = pyridoxal 5'-phosphate + L-glutamate + phosphate + 3 H2O + H(+) [RHEA:31507]
Member: pyridoxal 5'-phosphate synthase (glutamine hydrolyzing) (EC 4.3.3.6); glutaminase (EC 3.5.1.2). Genes: pdxT (SaccyDRAFT_1866, H5XIY6)
  aldehydo-D-ribose 5-phosphate + D-glyceraldehyde 3-phosphate + L-glutamine = pyridoxal 5'-phosphate + L-glutamate + phosphate + 3 H2O + H(+) [RHEA:31507]
  L-glutamine + H2O = L-glutamate + NH4(+) [RHEA:15889]
